# Pentose phosphate pathway - Exiguobacterium sp. U13-1
KEGG pathway exu00030
Organism: Exiguobacterium sp. U13-1 (Prokaryotes > Bacteria > Bacilli > Exiguobacterium)
Projected from a reference pathway through KEGG orthologs, so not all of it need apply to this organism.
Class: Metabolism > Carbohydrate metabolism

Pentose phosphate pathway, non-oxidative phase, fructose-6P => ribose-5P (module M00007, complete in this genome)
Step 1: D-Fructose 6-phosphate + D-Glyceraldehyde 3-phosphate <=> D-Erythrose 4-phosphate + D-Xylulose 5-phosphate (R01067, EC 2.2.1.1). Catalysed by transketolase: ESP131_08110.
Step 2: D-Erythrose 4-phosphate + D-Fructose 6-phosphate <=> Sedoheptulose 7-phosphate + D-Glyceraldehyde 3-phosphate. Sedoheptulose 7-phosphate + D-Glyceraldehyde 3-phosphate <=> D-Erythrose 4-phosphate + D-Fructose 6-phosphate (R08575, EC 2.2.1.2). Catalysed by transaldolase: ESP131_00540.
Step 3: Sedoheptulose 7-phosphate + D-Glyceraldehyde 3-phosphate <=> D-Ribose 5-phosphate + D-Xylulose 5-phosphate (R01641, EC 2.2.1.1). Catalysed by transketolase: ESP131_08110.
Step 4: D-Xylulose 5-phosphate <=> D-Ribulose 5-phosphate. D-Ribulose 5-phosphate <=> D-Xylulose 5-phosphate (R01529, EC 5.1.3.1). Catalysed by ribulose-phosphate 3-epimerase: ESP131_12935.
Step 5: D-Ribulose 5-phosphate <=> D-Ribose 5-phosphate. D-Ribose 5-phosphate <=> D-Ribulose 5-phosphate (R01056, EC 5.3.1.6). Catalysed by ribose 5-phosphate isomerase A: ESP131_08335; ribose 5-phosphate isomerase B: ESP131_00375.

Formaldehyde assimilation, ribulose monophosphate pathway (module M00345, complete in this genome)
Step 1: D-Ribulose 5-phosphate + Formaldehyde <=> D-arabino-Hex-3-ulose 6-phosphate (R05338, EC 4.1.2.43). Catalysed by 3-hexulose-6-phosphate synthase: ESP131_15165.
Step 2: D-arabino-Hex-3-ulose 6-phosphate <=> D-Fructose 6-phosphate (R05339, EC 5.3.1.27). Catalysed by 6-phospho-3-hexuloisomerase: ESP131_15160.
Step 3: D-Fructose 6-phosphate => D-Fructose 1,6-bisphosphate. ATP + D-Fructose 6-phosphate <=> ADP + D-Fructose 1,6-bisphosphate (R00756, EC 2.7.1.11). Catalysed by 6-phosphofructokinase 1: ESP131_14365.
Step 4: D-Fructose 1,6-bisphosphate <=> D-Glyceraldehyde 3-phosphate. D-Fructose 1,6-bisphosphate <=> Glycerone phosphate + D-Glyceraldehyde 3-phosphate (R01068, EC 4.1.2.13). Catalysed by fructose-bisphosphate aldolase, class II: ESP131_00545.

Pentose phosphate pathway (Pentose phosphate cycle) (module M00004, partly present)
Step 1: beta-D-Glucose 6-phosphate => D-Glucono-1,5-lactone 6-phosphate. Reaction R02736 or R10907. No gene is listed for this step.
Step 2: D-Glucono-1,5-lactone 6-phosphate => 6-Phospho-D-gluconate. Reaction R02035. No gene is listed for this step.
Step 3: 6-Phospho-D-gluconate => D-Ribulose 5-phosphate. 6-Phospho-D-gluconate + NADP+ <=> D-Ribulose 5-phosphate + CO2 + NADPH + H+ (R01528, EC 1.1.1.44). Catalysed by 6-phosphogluconate dehydrogenase: ESP131_01925. Alternatively: 6-Phospho-D-gluconate + NAD+ <=> D-Ribulose 5-phosphate + CO2 + NADH + H+ (R10221, EC 1.1.1.343). Catalysed by 6-phosphogluconate dehydrogenase: ESP131_01925.
Step 4: D-Ribulose 5-phosphate <=> D-Xylulose 5-phosphate. Reaction R01529 (ESP131_12935), as in step 4 of module M00007.
Step 5: From the product of step 3: D-Ribulose 5-phosphate <=> D-Ribose 5-phosphate. Reaction R01056 (ESP131_08335, ESP131_00375), as in step 5 of module M00007.
Step 6: D-Ribose 5-phosphate + D-Xylulose 5-phosphate <=> Sedoheptulose 7-phosphate + D-Glyceraldehyde 3-phosphate. Reaction R01641 (ESP131_08110), as in step 3 of module M00007.
Step 7: Sedoheptulose 7-phosphate + D-Glyceraldehyde 3-phosphate <=> D-Erythrose 4-phosphate + D-Fructose 6-phosphate. Reaction R08575 (ESP131_00540), as in step 2 of module M00007.
Step 8: D-Erythrose 4-phosphate + D-Xylulose 5-phosphate <=> D-Fructose 6-phosphate + D-Glyceraldehyde 3-phosphate. Reaction R01067 (ESP131_08110), as in step 1 of module M00007.
Step 9: D-Fructose 6-phosphate <=> alpha-D-Glucose 6-phosphate. alpha-D-Glucose 6-phosphate <=> D-Fructose 6-phosphate (R13199, EC 5.3.1.9). Catalysed by glucose-6-phosphate isomerase: ESP131_14750.
Step 10: alpha-D-Glucose 6-phosphate <=> beta-D-Glucose 6-phosphate (R02739, EC 5.3.1.9). Catalysed by glucose-6-phosphate isomerase: ESP131_14750.

Further reactions
* D-Ribose 5-phosphate <=> 5-Phospho-alpha-D-ribose 1-diphosphate. ATP + D-Ribose 5-phosphate <=> AMP + 5-Phospho-alpha-D-ribose 1-diphosphate (R01049, EC 2.7.6.1). Catalysed by ribose-phosphate pyrophosphokinase: ESP131_02525.
* D-Glyceraldehyde 3-phosphate => 3-Phospho-D-glycerate. D-Glyceraldehyde 3-phosphate + NADP+ + H2O <=> 3-Phospho-D-glycerate + NADPH + H+ (R01058, EC 1.2.1.9). Catalysed by glyceraldehyde-3-phosphate dehydrogenase (NADP+): ESP131_07540.
* D-Fructose 1,6-bisphosphate => D-Fructose 6-phosphate. D-Fructose 1,6-bisphosphate + H2O <=> D-Fructose 6-phosphate + Orthophosphate (R00762, EC 3.1.3.11). Catalysed by fructose-1,6-bisphosphatase II: ESP131_00530, ESP131_14920.
* alpha-D-Glucose 6-phosphate <=> beta-D-Fructose 6-phosphate (R02740, EC 5.3.1.9). Catalysed by glucose-6-phosphate isomerase: ESP131_14750.
* D-Gluconic acid => 6-Phospho-D-gluconate. ATP + D-Gluconic acid <=> ADP + 6-Phospho-D-gluconate (R01737, EC 2.7.1.12). Catalysed by gluconokinase: ESP131_01915.
* D-Ribose <=> D-Ribose 5-phosphate. ATP + D-Ribose <=> ADP + D-Ribose 5-phosphate (R01051, EC 2.7.1.15). Catalysed by ribokinase: ESP131_15230.
* alpha-D-Ribose 1-phosphate <=> D-Ribose 5-phosphate (R01057, EC 5.4.2.2, 5.4.2.7). Catalysed by phosphoglucomutase: ESP131_06015; phosphopentomutase: ESP131_07620.
* beta-D-Glucose <=> D-Glucono-1,5-lactone. beta-D-Glucose + NAD+ <=> D-Glucono-1,5-lactone + NADH + H+ (R01520, EC 1.1.1.47). Catalysed by glucose 1-dehydrogenase: ESP131_03505.
* beta-D-Glucose <=> D-Glucono-1,5-lactone. beta-D-Glucose + NADP+ <=> D-Glucono-1,5-lactone + NADPH + H+ (R01521, EC 1.1.1.47). Catalysed by glucose 1-dehydrogenase: ESP131_03505.
* 2-Deoxy-D-ribose 1-phosphate <=> 2-Deoxy-D-ribose 5-phosphate (R02749, EC 5.4.2.7). Catalysed by phosphopentomutase: ESP131_07620.
* 2-Deoxy-D-ribose 5-phosphate <=> D-Glyceraldehyde 3-phosphate. 2-Deoxy-D-ribose 5-phosphate <=> D-Glyceraldehyde 3-phosphate + Acetaldehyde (R01066, EC 4.1.2.4). Catalysed by deoxyribose-phosphate aldolase: ESP131_06570.
* Deoxyribose <=> 2-Deoxy-D-ribose 5-phosphate. 2-Deoxy-D-ribose 5-phosphate + ADP <=> Deoxyribose + ATP (R02750, EC 2.7.1.15). Catalysed by ribokinase: ESP131_15230.

Modules complete in this genome
* Formaldehyde assimilation, ribulose monophosphate pathway (M00345)
* PRPP biosynthesis, ribose-5P => PRPP (M00005)
* Pentose phosphate pathway, non-oxidative phase, fructose-6P => ribose-5P (M00007)
* Pentose phosphate pathway, archaea, fructose-6P => ribose-5P (M00580)
